Transport, Outer Membrane in Kytococcus aerolatus DSM 22179
Subsystem of EMBL GEMs Kytococcus aerolatus DSM 22179, a genome-scale metabolic model of Kytococcus aerolatus DSM 22179. It holds 19 reactions and 1 gene.
The model file names no subsystems; reactions are grouped by the subsystem or pathway that their identifiers have in BiGG, VMH, KEGG or MetaCyc, so a group may be only a fragment of its pathway.

1. Ketogluconate transport via diffusion  extracellular to periplasm
   2-Dehydro-D-gluconate [extracellular space] ⇌ 2-Dehydro-D-gluconate [periplasm]

2. 2-oxobutanoate transport via diffusion (extracellular to periplasm)
   2-Oxobutanoate [extracellular space] ⇌ 2-Oxobutanoate [periplasm]
   Genes: WP_088819081.1

3. 3-methylbutanoic acid transport via diffusion (extracellular to periplasm)
   3-Methylbutanoic acid [extracellular space] ⇌ 3-Methylbutanoic acid [periplasm]
   Genes: WP_088819081.1

4. Adenosine transport via diffusion (extracellular to periplasm)
   Adenosine [extracellular space] ⇌ Adenosine [periplasm]

5. Arsenate transporter (extracellular to periplasm)
   Arsenate [extracellular space] ⇌ Arsenate [periplasm]
   Genes: WP_088819081.1

6. Benzyl alcohol transport via diffusion (extraorganism to periplasm)
   Benzyl alcohol [periplasm] ⇌ Benzyl alcohol [extracellular space]
   Genes: WP_088819081.1

7. Benzoate transport via diffusion (extracellular to periplasm)
   Benzoate [extracellular space] ⇌ Benzoate [periplasm]
   Genes: WP_088819081.1

8. Deoxycytidine transport via diffusion (extracellular to periplasm)
   Deoxycytidine [extracellular space] ⇌ Deoxycytidine [periplasm]

9. Fe-enterobactin transport via ton system (extracellular)
   Fe-enterobactin [extracellular space] + H+ [periplasm] → H+ [cytosol] + Fe-enterobactin [periplasm]

10. Guanine transport via diffusion (extracellular to periplasm)
   Guanine [extracellular space] ⇌ Guanine [periplasm]
   Genes: WP_088819081.1

11. 4-hydroxyphenylacetate transport via diffusion (extracellular to periplasm)
   4-Hydroxyphenylacetate [extracellular space] ⇌ 4-Hydroxyphenylacetate [periplasm]

12. Inosine transport via diffusion (extracellular to periplasm)
   Inosine [extracellular space] ⇌ Inosine [periplasm]

13. Maltohexaose transport via diffusion (extracellular to periplasm) irreversible
   Maltohexaose [extracellular space] → Maltohexaose [periplasm]

14. Oxalate:Formate antiporter (extracellular to periplasm)
   Oxalate [extracellular space] ⇌ Oxalate [periplasm]
   Genes: WP_088819081.1

15. Protoheme transport irreversible out via diffusion (periplasm to extracellular)
   Protoheme [periplasm] → Protoheme [extracellular space]

16. Salmochelin S4 Fe III transport via ton system extracellular
   H+ [periplasm] + Salmochelin-S4-Fe-III [extracellular space] → H+ [cytosol] + Salmochelin-S4-Fe-III [periplasm]

17. Toluene  outer membrane porin transport
   Toluene [extracellular space] ⇌ Toluene [periplasm]
   Genes: WP_088819081.1

18. Vanillin transport via diffusion  extracellular to periplasm
   Vanillin [extracellular space] ⇌ Vanillin [periplasm]

19. Vanillate transport via diffusion  extracellular to periplasm
   Vanillate [extracellular space] ⇌ Vanillate [periplasm]